One subsystem of Gut microbiome atlas model msp_0569, a genome-scale metabolic model of Anaerotruncus sp. CAG:528 (metagenomic species pangenome msp_0569): 13 reactions.
The model file names no subsystems; reactions are grouped by the subsystem or pathway that their identifiers have in BiGG, VMH, KEGG or MetaCyc, so a group may be only a fragment of its pathway.

reaction | equation | compartment | EC | gene rule | PMID
rxn00735 | NADH + CO2 + 2-Oxobutyrate <=> NAD + D-erythro-3-Methylmalate | cytosol | 1.1.1.85 | - | -
rxn02751 | H2O + Citraconate <=> D-erythro-3-Methylmalate | cytosol | - | - | -
L-Valine:pyruvate aminotransferase | Pyruvate + L-Valine <=> L-Alanine + 3-Methyl-2-oxobutanoate | cytosol | 2.6.1.66 | - | -
3-Carboxy-3-hydroxy-4-methylpentanoate 3-methyl-2-oxobutanoate-lyase | H2O + Acetyl-CoA + 3-Methyl-2-oxobutanoate => CoA + H+ + 2-Isopropylmalate | cytosol | 2.3.3.13, 4.1.3.12 | - | -
2-Isopropylmalate hydro-lyase | 2-Isopropylmalate <=> H2O + 2-Isopropylmaleate | cytosol | 4.2.1.33 | - | -
3-Isopropylmalate hydro-lyase | 3-Isopropylmalate <=> H2O + 2-Isopropylmaleate | cytosol | 4.2.1.33 | - | -
(R)-2-Methylmalate hydro-lyase | D-Citramalate <=> H2O + Citraconate | cytosol | 4.2.1.35 | - | -
3-Isopropylmalate:NAD+ oxidoreductase | NAD + 3-Isopropylmalate <=> NADH + H+ + 2-isopropyl-3-oxosuccinate | cytosol | 1.1.1.85 | - | -
(R)-2,3-Dihydroxy-3-methylbutanoate:NADP+ oxidoreductase | NADPH + H+ + 2-Oxo-3-hydroxyisovalerate => NADP + 2,3-Dihydroxy-isovalerate | cytosol | 1.1.1.86 | - | -
2-aceto-2-hydroxybutanoate synthase | Pyruvate + H+ + 2-Oxobutyrate => CO2 + 2-Aceto-2-hydroxybutanoate | cytosol | 4.1.3.18 | - | -
(S)-2-Aceto-2-hydroxybutanoate:NADP+ oxidoreductase (isomerizing) | 2-Aceto-2-hydroxybutanoate <=> (R)-3-Hydroxy-3-methyl-2-oxopentanoate | cytosol | 1.1.1.86, 5.4.99.3 | - | -
(R)-2,3-Dihydroxy-3-methylpentanoate:NADP+ oxidoreductase | NADPH + H+ + (R)-3-Hydroxy-3-methyl-2-oxopentanoate => NADP + 2,3-Dihydroxy-3-methylvalerate | cytosol | 1.1.1.86 | - | -
(R)-2,3-Dihydroxy-3-methylpentanoate hydro-lyase | 2,3-Dihydroxy-3-methylvalerate => H2O + 3MOP | cytosol | 4.2.1.9 | - | -

Subsystem: Valine, leucine and isoleucine biosynthesis